Propanoate degradation in Stutzerimonas stutzeri ATCC 17588 = LMG 11199

Class: Organic acid metabolism. Proteins placed by automatic annotation (unreviewed entries).

Member: aconitate hydratase (EC 4.2.1.3); 2-methylisocitrate dehydratase (EC 4.2.1.99). Genes: acnB (PSTAB_1946, F8HA17)
  citrate = D-threo-isocitrate [RHEA:10336]
  (2S,3R)-3-hydroxybutane-1,2,3-tricarboxylate = 2-methyl-cis-aconitate + H2O [RHEA:17941]
Member: methylisocitrate lyase (EC 4.1.3.30). Genes: bcpA (PSTAB_1934, A0A4P1S9Y8)
  (2S,3R)-3-hydroxybutane-1,2,3-tricarboxylate = pyruvate + succinate [RHEA:16809]
